# Protein modification > phosphorylation > AGC protein kinase superfamily > protein kinase (PDK)

Organism: Eragrostis curvula
Source: MapMan bin assignment (PLAZA 5.0)

Genes assigned to this bin (1):
- EJB05_18272

Identifier: 18.4.6.2
Parent bin: Protein modification > phosphorylation > AGC protein kinase superfamily
